L-histidine biosynthesis in Ascobolus immersus RN42

Class: Amino-acid biosynthesis. Proteins placed by automatic annotation (unreviewed entries).

Sub-pathway: L-histidine from 5-phospho-alpha-D-ribose 1-diphosphate
Step 1 of 9: ATP phosphoribosyltransferase (EC 2.4.2.17). Genes: BJ508DRAFT_413833 (A0A3N4IA05)
  1-(5-phospho-beta-D-ribosyl)-ATP + diphosphate = 5-phospho-alpha-D-ribose 1-diphosphate + ATP [RHEA:18473]
Step 3 of 9: phosphoribosyl-AMP cyclohydrolase (EC 3.5.4.19); phosphoribosyl-ATP diphosphatase (EC 3.6.1.31); histidinol dehydrogenase (EC 1.1.1.23). Genes: BJ508DRAFT_413368 (A0A3N4IC90)
  1-(5-phospho-beta-D-ribosyl)-5'-AMP + H2O = 1-(5-phospho-beta-D-ribosyl)-5-[(5-phospho-beta-D-ribosylamino)methylideneamino]imidazole-4-carboxamide [RHEA:20049]
  1-(5-phospho-beta-D-ribosyl)-ATP + H2O = 1-(5-phospho-beta-D-ribosyl)-5'-AMP + diphosphate + H(+) [RHEA:22828]
  L-histidinol + 2 NAD(+) + H2O = L-histidine + 2 NADH + 3 H(+) [RHEA:20641]
Step 4 of 9: 1-(5-phosphoribosyl)-5-[(5-phosphoribosylamino)methylideneamino]imidazole-4-carboxamide isomerase (EC 5.3.1.16). Genes: BJ508DRAFT_416215 (A0A3N4HYS2)
  1-(5-phospho-beta-D-ribosyl)-5-[(5-phospho-beta-D-ribosylamino)methylideneamino]imidazole-4-carboxamide = 5-[(5-phospho-1-deoxy-D-ribulos-1-ylimino)methylamino]-1-(5-phospho-beta-D-ribosyl)imidazole-4-carboxamide [RHEA:15469]
Step 5 of 9: imidazole glycerol-phosphate synthase (EC 4.3.2.10); glutaminase (EC 3.5.1.2). Genes: BJ508DRAFT_414577 (A0A3N4IJQ2)
  5-[(5-phospho-1-deoxy-D-ribulos-1-ylimino)methylamino]-1-(5-phospho-beta-D-ribosyl)imidazole-4-carboxamide + L-glutamine = D-erythro-1-(imidazol-4-yl)glycerol 3-phosphate + 5-amino-1-(5-phospho-beta-D-ribosyl)imidazole-4-carboxamide + L-glutamate + H(+) [RHEA:24793]
  L-glutamine + H2O = L-glutamate + NH4(+) [RHEA:15889]
Step 6 of 9: imidazoleglycerol-phosphate dehydratase (EC 4.2.1.19). Genes: BJ508DRAFT_411327 (A0A3N4IJ14)
  D-erythro-1-(imidazol-4-yl)glycerol 3-phosphate = 3-(imidazol-4-yl)-2-oxopropyl phosphate + H2O [RHEA:11040]
Step 8 of 9: histidinol-phosphatase (EC 3.1.3.15). Genes: BJ508DRAFT_316719 (A0A3N4J1S6)
  L-histidinol phosphate + H2O = L-histidinol + phosphate [RHEA:14465]
